Pathway: Protein export - Gluconacetobacter diazotrophicus PA1 5 (Brazil)
KEGG pathway gdi03060
Organism: Gluconacetobacter diazotrophicus PA1 5 (Brazil) (Prokaryotes > Bacteria > Alphaproteobacteria > Gluconacetobacter)
Projected from a reference pathway through KEGG orthologs, so not all of it need apply to this organism.
Class: Genetic Information Processing > Folding, sorting and degradation

The protein export is the active transport of proteins from the cytoplasm to the exterior of the cell, or to the periplasmic compartment in Gram-negative bacteria. The sec dependent pathway is the general protein export system that transports newly synthesized proteins into or across the cell membrane. The translocation channel is formed from a conserved trimeric membrane protein complex, called the Sec61/SecY complex. The twin-arginine translocation (Tat) pathway is another protein transport system that transports folded proteins in bacteria, archaea, and chloroplasts. Many Tat systems comprise three functionally different membrane proteins, TatA, TatB, and TatC, but TatA and TatE seem to have overlapping functions, with TatA having by far the more important role.

Genes
- secY (GDI3384): putative preprotein translocase secY subunit [K03076]
- GDI0689: putative preprotein translocase secE subunit [K03073]
- GDI1931: protein translocase subunit secG [K03075]
- secD (GDI1735): putative protein-export membrane protein secD [K12257]
- GDI2175: conserved hypothetical protein [K03210]
- oxaA (GDI2135): putative inner membrane protein oxaA [K03217]
- secA (GDI0797): putative preprotein translocase secA subunit [K03070; EC 7.4.2.8]
- secB (GDI2068): Protein-export protein secB [K03071]
- ffh (GDI3092): putative signal recognition particle protein [K03106; EC 3.6.5.4]
- ftsY (GDI2304): Cell division protein ftsY [K03110]
- GDI0584: putative transporter protein [K03116]
- tatB (GDI2221): putative sec-independent protein translocase protein tatB [K03117]
- tatC (GDI2220): putative sec-independent protein translocase protein tatC [K03118]
- lepB (GDI2154): putative signal peptidase I [K03100; EC 3.4.21.89]
- lepB (GDI3512): putative signal peptidase I [K03100; EC 3.4.21.89]
- lspA (GDI0590): putative lipoprotein signal peptidase [K03101; EC 3.4.23.36]
